MapMan bin: Cell cycle organisation > mitosis and meiosis > meiotic recombination > meiotic crossover > RTR Holliday junction dissolution complex > non-catalytic accessory component RMI2
Species: Hordeum vulgare
Database: MapMan bin assignment (PLAZA 5.0)
Identifier: 13.3.5.5.3.4
Parent bin: Cell cycle organisation > mitosis and meiosis > meiotic recombination > meiotic crossover > RTR Holliday junction dissolution complex

Genes assigned to this bin (2):
- Horvu_MOREX_2H01G266000
- Horvu_MOREX_4H01G026300
